Lipoprotein biosynthesis (N-acyl transfer) in Ignatzschineria indica

Class: Protein modification. Proteins placed by automatic annotation (unreviewed entries).

Member: apolipoprotein N-acyltransferase (EC 2.3.1.269). Genes: lnt (DC082_04365, A0A2U2ANN1)
  N-terminal S-1,2-diacyl-sn-glyceryl-L-cysteinyl-[lipoprotein] + a glycerophospholipid = N-acyl-S-1,2-diacyl-sn-glyceryl-L-cysteinyl-[lipoprotein] + a 2-acyl-sn-glycero-3-phospholipid + H(+) [RHEA:48228]
